One subsystem of EMBL GEMs Rhodobacter vinaykumarii DSM 18714, a genome-scale metabolic model of Rhodobacter vinaykumarii DSM 18714: 12 reactions and 14 genes.
The model file names no subsystems; reactions are grouped by the subsystem or pathway that their identifiers have in BiGG, VMH, KEGG or MetaCyc, so a group may be only a fragment of its pathway.

1. Aspartate kinase, EC 2.7.2.4
   L-Aspartate + ATP <=> 4-Phospho-L-aspartate + ADP  (cytosol)
   Genes: WP_076367453.1

2. Aspartate-semialdehyde dehydrogenase, EC 1.2.1.11
   L-Aspartate 4-semialdehyde + NADP+ + Phosphate <=> 4-Phospho-L-aspartate + H+ + NADPH  (cytosol)
   Genes: WP_076363567.1

3. L-allo-threonine dehydrogenase, EC 1.1.1.381
   L-Allo-threonine + NADP+ <=> L-2-Amino-3-oxobutanoate + H+ + NADPH  (cytosol)
   Genes: WP_076363930.1

4. Homoserine dehydrogenase (NADPH), EC 1.1.1.3
   L-Homoserine + NADP+ <=> L-Aspartate 4-semialdehyde + H+ + NADPH  (cytosol)
   Genes: WP_076363292.1

5. Dihydrodipicolinate synthase
   L-Aspartate 4-semialdehyde + Pyruvate => 2,3-Dihydrodipicolinate + H+ + 2 H2O  (cytosol)
   Genes: WP_076365737.1

6. Dihydrodipicolinate reductase (NADPH), EC 1.3.1.26
   2,3-Dihydrodipicolinate + H+ + NADPH => NADP+ + 2,3,4,5-Tetrahydrodipicolinate  (cytosol)
   Genes: WP_076364057.1

7. Tetrahydrodipicolinate succinylase, EC 2.3.1.117
   H2O + Succinyl-CoA + 2,3,4,5-Tetrahydrodipicolinate => CoA + N-Succinyl-2-L-amino-6-oxoheptanedioate  (cytosol)
   Genes: WP_076364079.1

8. Succinyldiaminopimelate transaminase, EC 2.6.1.17
   2-Oxoglutarate + N-Succinyl-LL-2,6-diaminoheptanedioate <=> L-Glutamate + N-Succinyl-2-L-amino-6-oxoheptanedioate  (cytosol)
   Genes: WP_076363753.1 or WP_076364207.1

9. Succinyl-diaminopimelate desuccinylase, EC 3.5.1.18
   H2O + N-Succinyl-LL-2,6-diaminoheptanedioate => LL-2,6-Diaminoheptanedioate + Succinate  (cytosol)
   Genes: WP_076363612.1 or WP_083947542.1

10. Diaminopimelate epimerase, EC 5.1.1.7
   LL-2,6-Diaminoheptanedioate <=> Meso-2,6-Diaminoheptanedioate  (cytosol)
   Genes: WP_076363822.1

11. Diaminopimelate decarboxylase, EC 4.1.1.20
   Meso-2,6-Diaminoheptanedioate + H+ => CO2 + L-Lysine  (cytosol)
   Genes: WP_076363778.1

12. Threonine synthase, EC 4.2.3.1
   H2O + O-Phospho-L-homoserine => Phosphate + L-Threonine  (cytosol)
   Genes: WP_076366880.1

Subsystem: Threonine and Lysine Metabolism